MapMan bin: Photosynthesis > photophosphorylation > photosystem II > assembly > assembly factor (PAM68)
Species: Erigeron canadensis
Database: MapMan bin assignment (PLAZA 5.0)
Identifier: 1.1.1.3.14
Parent bin: Photosynthesis > photophosphorylation > photosystem II > assembly

Genes assigned to this bin (1):
- ECA246G3095
